MapMan bin: DNA damage response > DNA repair polymerase activities > DNA polymerase kappa (POLK)
Species: Anthoceros agrestis
Database: MapMan bin assignment (PLAZA 5.0)
Identifier: 14.2.3
Parent bin: DNA damage response > DNA repair polymerase activities

Genes assigned to this bin (1):
- AagrBONN_evm.TU.Sc2ySwM_344.3955
